# A6HNZ7
Organism: Rattus norvegicus (translated from human by orthology)
Identifier: A6HNZ7

Regulation collected from pathway and interaction resources:
1. A0A0G2JSI8 regulates transcription of A6HNZ7 [HTRIdb; PMID 20610535]
2. Binding partners, no direction known: Trip13 [HuRI, IntAct; PMID 25416956, 32296183]